Pathway: Quorum sensing - Pirellula staleyi
KEGG pathway psl02024
Organism: Pirellula staleyi (Prokaryotes > Bacteria > Planctomycetota > Pirellula)
Genes are placed on KEGG's reference pathway by orthology. The organism may not use every step.
Class: Cellular Processes > Cellular community - prokaryotes

Quorum sensing (QS) is a regulatory system that allows bacteria to share information about cell density and adjust gene expression accordingly. All QS bacteria produce and release chemical signal molecules called autoinducers (AIs) that increase in concentration as a function of cell density. The most commonly studied AIs belong to one of the following three categories: acylated homoserine lactones, also referred to as AI-1, used by Gram-negative bacteria; peptide signals, used by Gram-positive bacteria; and AI-2, used by both Gram-negative and Gram-positive bacteria. QS can be divided into at least 4 steps: production of AIs by the bacterial cell; release of AIs, either actively or passively, into the surrounding environment; recognition of AIs by specific receptors; and leading to changes in gene regulation once they exceed a threshold concentration. The processes controlled by QS include virulence, competence, conjugation, antibiotic production, motility, sporulation, and biofilm formation.

Genes:
* Psta_3829: anthranilate synthase component I [K01657; EC 4.1.3.27]
* Psta_2632: glutamine amidotransferase of anthranilate synthase [K01658; EC 4.1.3.27]
* Psta_2707: glutamine amidotransferase of anthranilate synthase [K01658; EC 4.1.3.27]
* Psta_4096: two component transcriptional regulator, winged helix family [K07667]
* Psta_4547: Extracellular ligand-binding receptor [K01999]
* Psta_4548: inner-membrane translocator [K01997]
* Psta_4549: inner-membrane translocator [K01998]
* Psta_4550: ABC transporter related protein [K01995]
* Psta_4551: ABC transporter related protein [K01996]
* Psta_1955: peptidyl-prolyl cis-trans isomerase cyclophilin type [K20276]
* Psta_3456: hypothetical protein [K20276]
* Psta_2579: AMP-dependent synthetase and ligase [K01897; EC 6.2.1.3]
* Psta_1878: riboflavin biosynthesis protein RibD [K11752; EC 3.5.4.26, 1.1.1.193]
* Psta_1945: protein of unknown function DUF606 [K09936]
* Psta_0214: 4-phytase [K15580]
* Psta_0215: binding-protein-dependent transport systems inner membrane component [K15581]
* Psta_0216: binding-protein-dependent transport systems inner membrane component [K15582]
* Psta_0217: oligopeptide/dipeptide ABC transporter, ATPase subunit [K15583]
* Psta_0218: oligopeptide/dipeptide ABC transporter, ATPase subunit [K10823]
* Psta_2293: extracellular solute-binding protein family 5 [K02035]
* Psta_2713: extracellular solute-binding protein family 5 [K02035]
* Psta_2857: extracellular solute-binding protein family 5 [K02035]
* Psta_2294: Nickel-transporting ATPase [K02033]
* Psta_2858: binding-protein-dependent transport systems inner membrane component [K02033]
* Psta_2295: binding-protein-dependent transport systems inner membrane component [K02034]
* Psta_2859: binding-protein-dependent transport systems inner membrane component [K02034]
* Psta_2296: ABC transporter related protein [K02031, K02032]
* Psta_4300: 60 kDa inner membrane insertion protein [K03217]
* Psta_3988: protein-export membrane protein SecD [K12257]
* Psta_2558: preprotein translocase, SecE subunit [K03073]
* Psta_3127: preprotein translocase, SecG subunit [K03075]
* Psta_2620: preprotein translocase, SecY subunit [K03076]
* Psta_3989: preprotein translocase, YajC subunit [K03210]
* Psta_0860: SecA DEAD domain protein [K03070; EC 7.4.2.8]
* Psta_4165: preprotein translocase, SecA subunit [K03070; EC 7.4.2.8]
* Psta_4492: signal recognition particle-docking protein FtsY [K03110]
* Psta_2260: signal recognition particle protein [K03106; EC 3.6.5.4]
* Psta_1934: peptidase domain protein [K20276]
* Psta_1935: outer membrane adhesin like proteiin [K20276]
* Psta_3234: peptidase domain protein [K20276]

Compounds on the reference map, across all species:
Oxygen; Orthophosphate; Sulfate; Succinate semialdehyde; 4-Aminobutanoate; L-Noradrenaline; L-Adrenaline; L-Fucose; N-Butyryl-L-homoserine lactone; N-(3-Oxooctanoyl)homoserine lactone; N-Heptanoylhomoserine lactone; N-(3-Hydroxy-7-cis-tetradecenoyl)homoserine lactone; 2-Heptyl-3-hydroxy-quinolone; AI-2; 3',5'-Cyclic diGMP; CAI-1; N-Acyl-L-homoserine lactone; cis-11-Methyl-2-dodecenoic acid; 2-Heptyl-4(1H)-quinolone; N-(4-Coumaroyl)-L-homoserine lactone; (4S)-4-Hydroxy-5-phosphooxypentane-2,3-dione; N-(3-Hydroxybutanoyl)-L-homoserine lactone; N-Hexanoyl-L-homoserine lactone; N-(3-Oxohexanoyl)-L-homoserine lactone; N-Octanoyl-L-homoserine lactone; N-3-Hydroxyoctanoyl-L-homoserine lactone; N-3-Oxo-dodecanoyl-L-homoserine lactone; cis-2-Dodecenoic acid; AIP-1; CSP; CSP; Blp; SHP2; SHP3; cCF10; iCF10; cAD1; iAD1; ComX pheromone; PhrA pentapeptide; PhrC pentapeptide; PhrE pentapeptide; PhrF pentapeptide; PhrG pentapeptide; PhrH pentapeptide; PhrK pentapeptide; NprX peptide; PapR peptide; AIP-2; AIP-3; AIP-4; AgrD peptide; AgrD1 peptide; GBAP; R-THMF

Related pathways:
* Flagellar assembly
